Organism: Xylaria flabelliformis. Proteins placed by automatic annotation (unreviewed entries).

Sub-pathway: L-cysteine from L-homocysteine and L-serine
Step 1 of 2: cystathionine beta-synthase (EC 4.2.1.22). Genes: FHL15_006529 (A0A553HXC3)
  L-homocysteine + L-serine = L,L-cystathionine + H2O [RHEA:10112]

Pathway: L-cysteine biosynthesis (amino-acid biosynthesis) in Xylaria flabelliformis.
